EMBL GEMs Myroides phaeus DSM 23313: Tyrosine, Tryptophan, and Phenylalanine Metabolism
Organism: Myroides phaeus DSM 23313
20 reactions and 21 genes.
The model file names no subsystems; reactions are grouped by the subsystem or pathway that their identifiers have in BiGG, VMH, KEGG or MetaCyc, so a group may be only a fragment of its pathway.

- D-Erythrose 4-phosphate + H2O + Phosphoenolpyruvate => 2-Dehydro-3-deoxy-D-arabino-heptonate 7-phosphate + Phosphate in the cytosol. 3-deoxy-D-arabino-heptulosonate 7-phosphate synthetase (EC 2.5.1.54), encoded by WP_090408948.1.
- 2-Dehydro-3-deoxy-D-arabino-heptonate 7-phosphate => 3-Dehydroquinate + Phosphate in the cytosol. 3-dehydroquinate synthase (EC 4.2.3.4), encoded by WP_090406603.1 or WP_090407427.1.
- 3-Dehydroquinate => 3-Dehydroshikimate + H2O in the cytosol. 3-dehydroquinate dehydratase, irreversible (EC 4.2.1.10), encoded by WP_090408788.1.
- 3-Dehydroshikimate + H+ + NADPH <=> NADP+ + Shikimate in the cytosol. Shikimate dehydrogenase (EC 1.1.1.282), encoded by WP_090410016.1.
- ATP + Shikimate => ADP + H+ + Shikimate 5-phosphate in the cytosol. Shikimate kinase (EC 2.7.1.71), encoded by WP_090407427.1.
- Phosphoenolpyruvate + Shikimate 5-phosphate <=> 5-O-(1-Carboxyvinyl)-3-phosphoshikimate + Phosphate in the cytosol. 3-phosphoshikimate 1-carboxyvinyltransferase (EC 2.5.1.19), encoded by WP_090408978.1.
- 5-O-(1-Carboxyvinyl)-3-phosphoshikimate => Chorismate + Phosphate in the cytosol. Chorismate synthase (EC 4.2.3.5), encoded by WP_090406452.1.
- Chorismate + L-Glutamine => Anthranilate + L-Glutamate + H+ + Pyruvate in the cytosol. Anthranilate synthase (EC 4.1.3.27), encoded by WP_090407940.1 or WP_090407946.1 or (WP_090406971.1 and WP_090407940.1).
- Anthranilate + 5-Phospho-alpha-D-ribose 1-diphosphate => Diphosphate + N-(5-Phospho-D-ribosyl)anthranilate in the cytosol. Anthranilate phosphoribosyltransferase (EC 2.4.2.18), encoded by WP_090407940.1 or WP_090407946.1.
- N-(5-Phospho-D-ribosyl)anthranilate => 1-(2-Carboxyphenylamino)-1-deoxy-D-ribulose 5-phosphate in the cytosol. Phosphoribosylanthranilate isomerase (irreversible) (EC 5.3.1.24), encoded by WP_090407953.1.
- 1-(2-Carboxyphenylamino)-1-deoxy-D-ribulose 5-phosphate + H+ => C'-(3-Indolyl)-glycerol 3-phosphate + CO2 + H2O in the cytosol. Indole-3-glycerol-phosphate synthase (EC 4.1.1.48), encoded by WP_090407950.1.
- C'-(3-Indolyl)-glycerol 3-phosphate + L-Serine => Glyceraldehyde 3-phosphate + H2O + L-Tryptophan in the cytosol. Tryptophan synthase (indoleglycerol phosphate) (EC 4.2.1.20), encoded by WP_090407959.1 or (WP_090407956.1 and WP_090407959.1).
- C'-(3-Indolyl)-glycerol 3-phosphate => Glyceraldehyde 3-phosphate + Indole in the cytosol. Tryptophan synthase (indoleglycerol phosphate) (EC 4.2.1.20), encoded by WP_090407959.1.
- Indole + L-Serine => H2O + L-Tryptophan in the cytosol. Tryptophan synthase (indole) (EC 4.2.1.20), encoded by WP_090407553.1 or WP_090407956.1.
- 2-Oxoglutarate + L-Phenylalanine <=> L-Glutamate + Phenylpyruvate in the cytosol. Phenylalanine transaminase (EC 2.6.1.9), encoded by WP_090404948.1 or WP_090407022.1 or WP_090408087.1 or WP_090410168.1.
- 2-Oxoglutarate + L-Tyrosine <=> 3-(4-Hydroxyphenyl)pyruvate + L-Glutamate in the cytosol. Tyrosine transaminase (EC 2.6.1.1, 2.6.1.5, 2.6.1.57), encoded by WP_090404948.1 or WP_090410168.1.
- Chorismate => Prephenate in the cytosol. Chorismate mutase (EC 5.4.99.5), encoded by WP_090406012.1 or WP_090408948.1.
- NAD+ + Prephenate => 3-(4-Hydroxyphenyl)pyruvate + CO2 + NADH in the cytosol. Prephenate dehydrogenase (EC 1.3.1.12), encoded by WP_090407804.1.
- H+ + Prephenate => CO2 + H2O + Phenylpyruvate in the cytosol. Prephenate dehydratase (EC 4.2.1.91), encoded by WP_090406012.1.
- H+ + Indolepyruvate <=> CO2 + Indole 3 acetaldehyde in the cytosol. Indole 3 pyruvate decarboxylase (EC 4.1.1.74), no gene assigned.

Genes: WP_090407940.1, WP_090407946.1, WP_090406971.1, WP_090406012.1, WP_090408948.1, WP_090406452.1, WP_090406603.1, WP_090407427.1, WP_090408788.1, WP_090407950.1, WP_090404948.1, WP_090407022.1, WP_090408087.1, WP_090410168.1, WP_090407804.1, WP_090407953.1, WP_090408978.1, WP_090410016.1, WP_090407959.1, WP_090407956.1, WP_090407553.1